One subsystem of Gut microbiome atlas model msp_1830, a genome-scale metabolic model of unclassified Muribaculaceae (metagenomic species pangenome msp_1830): 6 reactions.
The model file names no subsystems; reactions are grouped by the subsystem or pathway that their identifiers have in BiGG, VMH, KEGG or MetaCyc, so a group may be only a fragment of its pathway.

1. beta-D-Galactosyl-1,4-beta-D-glucosylceramide galactohydrolase, EC 3.2.1.23
   H2O + LacCer → beta D-Galactose + Glucocerebroside  (cytosol)

2. D-Glucosyl-N-acylsphingosine glucohydrolase, EC 3.2.1.45
   H2O + Glucocerebroside → D-Glucose + Ceramide  (cytosol)

3. Acylneuraminyl hydrolase, EC 3.2.1.18
   H2O + GM4 → Neu5Ac + Cerebroside  (cytosol)

4. Sulfatide sulfohydrolase, EC 3.1.6.1, 3.1.6.8
   H2O + Sulfatide → Sulfate + H+ + Cerebroside  (cytosol)

5. beta-D-Galactosyl-1,4-beta-D-glucosylceramide galactohydrolase, EC 3.2.1.23
   H2O + LacCer → Galactose + Glucocerebroside  (cytosol)

6. Digalactosylceramide galactohydrolase, EC 3.2.1.22
   H2O + Digalactosylceramide → Galactose + Cerebroside  (cytosol)

Subsystem: Sphingolipid metabolism